L-leucine biosynthesis in Musicola paradisiaca Ech703

Class: Amino-acid biosynthesis. Proteins placed by automatic annotation (unreviewed entries).

Sub-pathway: L-leucine from 3-methyl-2-oxobutanoate
Step 1 of 4: 2-isopropylmalate synthase (EC 2.3.3.13). Genes: leuA (Dd703_0632, C6C9J2), leuA (Dd703_1292, C6CD53)
  3-methyl-2-oxobutanoate + acetyl-CoA + H2O = (2S)-2-isopropylmalate + CoA + H(+) [RHEA:21524]
Step 2 of 4: 3-isopropylmalate dehydratase (EC 4.2.1.33). Genes: leuD (Dd703_0629, C6C9I9), leuC (Dd703_0630, C6C9J0)
  (2R,3S)-3-isopropylmalate = (2S)-2-isopropylmalate [RHEA:32287]
Step 3 of 4: 3-isopropylmalate dehydrogenase (EC 1.1.1.85). Genes: leuB (Dd703_0631, C6C9J1)
  (2R,3S)-3-isopropylmalate + NAD(+) = 4-methyl-2-oxopentanoate + CO2 + NADH [RHEA:32271]
Step 4 of 4: branched-chain-amino-acid transaminase (EC 2.6.1.42). Genes: ilvE (Dd703_3774, C6C591)
  L-isoleucine + 2-oxoglutarate = (S)-3-methyl-2-oxopentanoate + L-glutamate [RHEA:24801]
  L-leucine + 2-oxoglutarate = 4-methyl-2-oxopentanoate + L-glutamate [RHEA:18321]
  L-valine + 2-oxoglutarate = 3-methyl-2-oxobutanoate + L-glutamate [RHEA:24813]
